Organism: Thalassolituus oleivorans MIL-1, genome GCF_000355675.1 (Gammaproteobacteria); 6 of 9 orthologous groups of one pathway present.

- NadB, Aspartate oxidase (COG0029; EC 1.4.3.16): TOL_RS04410 (WP_015486086.1, 535 aa)
- NadA, Quinolinate synthase (COG0379; EC 2.5.1.72): TOL_RS10285 (WP_015487261.1, 346 aa)
- NadC, Nicotinate-nucleotide pyrophosphorylase (COG0157; EC 2.4.2.19): TOL_RS03365 (WP_015485868.1, 283 aa)
- NadD, Nicotinate mononucleotide adenylyltransferase (COG1057; EC 2.7.7.18): TOL_RS14025 (WP_015488014.1, 214 aa)
- NadE, NAD+ synthase (COG0171; EC 6.3.1.5): TOL_RS13815 (WP_015487972.1, 540 aa)
- PncC, Nicotinamide mononucleotide deamidase (COG1546; EC 3.5.1.42): TOL_RS02125 (WP_015485619.1, 161 aa)
Not found in this genome: PncB (COG1488), NadR (COG1056), NadR3 (COG3172)

Pathway or system: NAD biosynthesis.
